Peptidoglycan biosynthesis in Deinococcus terrestris

Class: Cell wall biogenesis. Proteins placed by automatic annotation (unreviewed entries).

Member: D-alanine--D-alanine ligase (EC 6.3.2.4). Genes: ddl (F8S09_07860, A0A7X1TRC8)
  2 D-alanine + ATP = D-alanyl-D-alanine + ADP + phosphate + H(+) [RHEA:11224]
Member: UDP-N-acetylmuramate dehydrogenase (EC 1.3.1.98). Genes: murB (F8S09_05890, A0A7X1NVJ8)
  UDP-N-acetyl-alpha-D-muramate + NADP(+) = UDP-N-acetyl-3-O-(1-carboxyvinyl)-alpha-D-glucosamine + NADPH + H(+) [RHEA:12248]
Member: glutamate racemase (EC 5.1.1.3). Genes: murI (F8S09_16140, A0A7X1TT72)
  L-glutamate = D-glutamate [RHEA:12813]
Member: UDP-N-acetylmuramoyl-L-alanine--D-glutamate ligase (EC 6.3.2.9). Genes: murD (F8S09_05610, A0A7X1TQX2)
  UDP-N-acetyl-alpha-D-muramoyl-L-alanine + D-glutamate + ATP = UDP-N-acetyl-alpha-D-muramoyl-L-alanyl-D-glutamate + ADP + phosphate + H(+) [RHEA:16429]
Member: UDP-N-acetylglucosamine 1-carboxyvinyltransferase (EC 2.5.1.7). Genes: murA (F8S09_01870, A0A7X1TQ99)
  phosphoenolpyruvate + UDP-N-acetyl-alpha-D-glucosamine = UDP-N-acetyl-3-O-(1-carboxyvinyl)-alpha-D-glucosamine + phosphate [RHEA:18681]
Member: UDP-N-acetylmuramate--L-alanine ligase (EC 6.3.2.8). Genes: murC (F8S09_05885, A0A7X1NV05)
  UDP-N-acetyl-alpha-D-muramate + L-alanine + ATP = UDP-N-acetyl-alpha-D-muramoyl-L-alanine + ADP + phosphate + H(+) [RHEA:23372]
Member: UDP-N-acetylmuramoyl-tripeptide--D-alanyl-D-alanine ligase (EC 6.3.2.10). Genes: murF (F8S09_09185, A0A7X1NW70)
  D-alanyl-D-alanine + UDP-N-acetyl-alpha-D-muramoyl-L-alanyl-gamma-D-glutamyl-meso-2,6-diaminopimelate + ATP = UDP-N-acetyl-alpha-D-muramoyl-L-alanyl-gamma-D-glutamyl-meso-2,6-diaminopimeloyl-D-alanyl-D-alanine + ADP + phosphate + H(+) [RHEA:28374]
Member: phospho-N-acetylmuramoyl-pentapeptide-transferase (EC 2.7.8.13). Genes: mraY (F8S09_00360, A0A7X1NT46)
  UDP-N-acetyl-alpha-D-muramoyl-L-alanyl-gamma-D-glutamyl-meso-2,6-diaminopimeloyl-D-alanyl-D-alanine + di-trans,octa-cis-undecaprenyl phosphate = di-trans,octa-cis-undecaprenyl diphospho-N-acetyl-alpha-D-muramoyl-L-alanyl-D-glutamyl-meso-2,6-diaminopimeloyl-D-alanyl-D-alanine + UMP [RHEA:28386]
Member: undecaprenyldiphospho-muramoylpentapeptide beta-N-acetylglucosaminyltransferase (EC 2.4.1.227). Genes: murG (F8S09_05880, A0A7X1NVH0)
  di-trans,octa-cis-undecaprenyl diphospho-N-acetyl-alpha-D-muramoyl-L-alanyl-D-glutamyl-meso-2,6-diaminopimeloyl-D-alanyl-D-alanine + UDP-N-acetyl-alpha-D-glucosamine = di-trans,octa-cis-undecaprenyl diphospho-[N-acetyl-alpha-D-glucosaminyl-(1->4)]-N-acetyl-alpha-D-muramoyl-L-alanyl-D-glutamyl-meso-2,6-diaminopimeloyl-D-alanyl-D-alanine + UDP + H(+) [RHEA:31227]
Other members. Genes: murE (F8S09_16785, A0A7X1NYT7)
